# RNA processing > organelle machinery > post-transcriptional gene expression regulation > plastidial transcript stability factor (HCF107)

Organism: Olea europaea
Source: MapMan bin assignment (PLAZA 5.0)

Genes assigned to this bin (1):
- Oeu032144.1

Identifier: 16.11.5.5
Parent bin: RNA processing > organelle machinery > post-transcriptional gene expression regulation
